One subsystem of 16bestgem Fragilariopsis cylindrus, a genome-scale metabolic model of Fragilariopsis cylindrus: 3 reactions and 13 genes.

1. (S)-Malate:NADP+ oxidoreductase(oxaloacetate-decarboxylating)
   (S)-malate + NAD+ => NADH + pyruvate + CO2  (cytosol)
   Genes: (FRACYDRAFT_234724) or (FRACYDRAFT_277202) or (FRACYDRAFT_216268) or (FRACYDRAFT_208253)

2. chitin amidohydrolase
   chitin + H2O => chitosan + acetate  (cytosol)
   Genes: FRACYDRAFT_191307

3. acetyl-coenzyme A synthetase
   CoA + acetate + ATP <=> acetyl-CoA + diphosphate + AMP  (cytosol)
   Genes: (FRACYDRAFT_208444) or (FRACYDRAFT_224808 and FRACYDRAFT_254980 and FRACYDRAFT_239808) or (FRACYDRAFT_186644 and FRACYDRAFT_173378) or (FRACYDRAFT_226275) or (FRACYDRAFT_254980 and FRACYDRAFT_239808) or (FRACYDRAFT_209964) or (FRACYDRAFT_224808)

Subsystem: chitin degradation to ethanol